A KEGG organism pathway
Organism: Streptomyces qinzhouensis (Prokaryotes > Bacteria > Actinomycetota > Streptomyces)
Derived from the reference map by orthology, which does not show that the pathway is active here.

[Reaction sequence 1]
Step 1: L-Glutamate => 4-Aminobutanoate. L-Glutamate <=> 4-Aminobutanoate + CO2 (R00261, EC 4.1.1.15). Catalysed by glutamate decarboxylase: FQU76_19280.
Step 2: 4-Aminobutanoate <=> Succinate semialdehyde. 4-Aminobutanoate + 2-Oxoglutarate <=> Succinate semialdehyde + L-Glutamate (R01648, EC 2.6.1.19). Catalysed by 4-aminobutyrate aminotransferase: FQU76_28085; 4-aminobutyrate aminotransferase / (S)-3-amino-2-methylpropionate transaminase / 5-aminovalerate transaminase: gabT (FQU76_25270).
Step 3: Succinate semialdehyde => Succinate. Succinate semialdehyde + NAD+ + H2O <=> Succinate + NADH + H+ (R00713, EC 1.2.1.16). Catalysed by succinate-semialdehyde dehydrogenase / glutarate-semialdehyde dehydrogenase: FQU76_01775, FQU76_21095. Alternatively: Succinate semialdehyde + NADP+ + H2O <=> Succinate + NADPH + H+ (R00714, EC 1.2.1.16, 1.2.1.79). Catalysed by succinate-semialdehyde dehydrogenase / glutarate-semialdehyde dehydrogenase: FQU76_01775, FQU76_21095.

[Reaction sequence 2 (genes listed for only part of it)]
Step 1: Acetyl-CoA <=> Acetoacetyl-CoA. 2 Acetyl-CoA <=> CoA + Acetoacetyl-CoA (R00238, EC 2.3.1.9). Catalysed by acetyl-CoA C-acetyltransferase: FQU76_00850, FQU76_12030, FQU76_23950, FQU76_29150.
Step 2: Acetoacetyl-CoA + Acetyl-CoA => (S)-3-Hydroxy-3-methylglutaryl-CoA. (S)-3-Hydroxy-3-methylglutaryl-CoA + CoA <=> Acetyl-CoA + H2O + Acetoacetyl-CoA (R01978, EC 2.3.3.10). Catalysed by hydroxymethylglutaryl-CoA synthase: FQU76_00365, FQU76_32145, FQU76_33375.
Step 3: (S)-3-Hydroxy-3-methylglutaryl-CoA => Acetoacetate + Acetyl-CoA. (S)-3-Hydroxy-3-methylglutaryl-CoA <=> Acetyl-CoA + Acetoacetate (R01360, EC 4.1.3.4). Catalysed by hydroxymethylglutaryl-CoA lyase: FQU76_10290.
Step 4: Acetoacetate <=> (R)-3-Hydroxybutanoate. Reaction R01361. No gene is listed for this step.
Step 5: From the product of step 3: Acetoacetate => Acetone. Reaction R01366. No gene is listed for this step.

[Further reactions]
Acetoacetate <=> Acetoacetyl-CoA. Succinyl-CoA + Acetoacetate <=> Succinate + Acetoacetyl-CoA (R00410, EC 2.8.3.5). Catalysed by 3-oxoacid CoA-transferase subunit A: FQU76_02790; 3-oxoacid CoA-transferase subunit B: FQU76_02795.
Acetoacetate => Acetoacetyl-CoA. ATP + Acetoacetate + CoA <=> AMP + Diphosphate + Acetoacetyl-CoA (R01357, EC 6.2.1.16). Catalysed by acetoacetyl-CoA synthetase: FQU76_03785.
Succinate <=> Fumarate. Quinone + Succinate <=> Hydroquinone + Fumarate (R02164, EC 1.3.5.1). Catalysed by succinate dehydrogenase flavoprotein subunit: FQU76_21400, FQU76_22645, FQU76_31320; succinate dehydrogenase iron-sulfur subunit: FQU76_21395, FQU76_22640, FQU76_31325; succinate dehydrogenase cytochrome b subunit: sdhC (FQU76_21410), FQU76_31315; succinate dehydrogenase membrane anchor subunit: FQU76_21405.
Pyruvate => (S)-2-Acetolactate. (S)-2-Acetolactate + CO2 <=> 2 Pyruvate (R00226, EC 2.2.1.6). Catalysed by acetolactate synthase I/II/III large subunit: FQU76_10235, FQU76_24575; acetolactate synthase I/III small subunit: ilvN (FQU76_24580).
Pyruvate => Acetyl-CoA. 2 Reduced ferredoxin + Acetyl-CoA + CO2 + 2 H+ <=> 2 Oxidized ferredoxin + Pyruvate + CoA (R01196, EC 1.2.7.11). Catalysed by 2-oxoglutarate/2-oxoacid ferredoxin oxidoreductase subunit alpha: FQU76_20340; 2-oxoglutarate/2-oxoacid ferredoxin oxidoreductase subunit beta: FQU76_20335.
Crotonoyl-CoA <=> (S)-3-Hydroxybutanoyl-CoA. (S)-3-Hydroxybutanoyl-CoA <=> Crotonoyl-CoA + H2O (R03026, EC 4.2.1.17). Catalysed by enoyl-CoA hydratase: FQU76_24270; 3-hydroxyacyl-CoA dehydrogenase / enoyl-CoA hydratase / 3-hydroxybutyryl-CoA epimerase: FQU76_29155.
(S)-3-Hydroxybutanoyl-CoA <=> Acetoacetyl-CoA. (S)-3-Hydroxybutanoyl-CoA + NAD+ <=> Acetoacetyl-CoA + NADH + H+ (R01975, EC 1.1.1.35). Catalysed by 3-hydroxyacyl-CoA dehydrogenase / enoyl-CoA hydratase / 3-hydroxybutyryl-CoA epimerase: FQU76_29155.
(S)-3-Hydroxybutanoyl-CoA <=> Acetoacetyl-CoA. (S)-3-Hydroxybutanoyl-CoA + NADP+ <=> Acetoacetyl-CoA + NADPH + H+ (R01976, EC 1.1.1.157). Catalysed by 3-hydroxybutyryl-CoA dehydrogenase: FQU76_04720, FQU76_23880, FQU76_28490, FQU76_30835.
(S)-3-Hydroxybutanoyl-CoA <=> (R)-3-Hydroxybutanoyl-CoA (R03276, EC 5.1.2.3). Catalysed by 3-hydroxyacyl-CoA dehydrogenase / enoyl-CoA hydratase / 3-hydroxybutyryl-CoA epimerase: FQU76_29155.
Crotonoyl-CoA => Butanoyl-CoA. Butanoyl-CoA + NADP+ <=> Crotonoyl-CoA + NADPH + H+ (R09738, EC 1.3.1.86). Catalysed by crotonyl-CoA reductase: ccrA (FQU76_28255), ccrA (FQU76_32240).
Maleic acid <=> Fumarate (R01087, EC 5.2.1.1). Catalysed by maleate isomerase: FQU76_01675.

Name of this pathway: Butanoate metabolism - Streptomyces qinzhouensis
KEGG pathway sqz00650
Class: Metabolism > Carbohydrate metabolism

[Modules complete in this genome]
GABA (gamma-Aminobutyrate) shunt (M00027)
